MapMan bin: Multi-process regulation > Programmed Cell Death (PCD) system > CPR5-CKI signalling pathway > regulatory nucleoporin (CPR5)
Species: Phyllostachys edulis
Database: MapMan bin assignment (PLAZA 5.0)
Identifier: 27.2.9.1
Parent bin: Multi-process regulation > Programmed Cell Death (PCD) system > CPR5-CKI signalling pathway

Genes assigned to this bin (3):
- PH02Gene05746
- PH02Gene42379
- PH02Gene21377
